(R,R)-butane-2,3-diol biosynthesis in Fusarium mexicanum

Class: Polyol metabolism. Proteins placed by automatic annotation (unreviewed entries).

Sub-pathway: (R,R)-butane-2,3-diol from pyruvate
Step 2 of 3: acetolactate decarboxylase (EC 4.1.1.5). Genes: FMEXI_3682 (A0A8H5J8E0)
  (2S)-2-acetolactate + H(+) = (R)-acetoin + CO2 [RHEA:21580]
